MapMan bin: Coenzyme metabolism > prenylquinone biosynthesis
Species: Physcomitrium patens
Database: MapMan bin assignment (MapMan store resource 542)
Identifier: 7.8
Parent bin: Coenzyme metabolism
Child terms with annotated genes: Coenzyme metabolism > prenylquinone biosynthesis > 4-hydroxybenzoate biosynthesis (4); Coenzyme metabolism > prenylquinone biosynthesis > solanesyl diphosphate synthase activities (4); Coenzyme metabolism > prenylquinone biosynthesis > ubiquinone biosynthesis (7); Coenzyme metabolism > prenylquinone biosynthesis > plastoquinone biosynthesis (4)

Coenzyme metabolism > prenylquinone biosynthesis > 4-hydroxybenzoate biosynthesis (4):
pp3c18_6360v3.1 pp3c19_13170v3.1 pp3c21_15460v3.1 pp3c22_15350v3.1

Coenzyme metabolism > prenylquinone biosynthesis > solanesyl diphosphate synthase activities (4):
pp3c16_16550v3.1, pp3c27_1880v3.1, pp3c3_31610v3.1, pp3c8_7380v3.1

Coenzyme metabolism > prenylquinone biosynthesis > ubiquinone biosynthesis (7):
- pp3c16_12920v3.1
- pp3c17_13460v3.1
- pp3c26_10620v3.1
- pp3c26_12110v3.1
- pp3c2_220v3.1
- pp3c3_21690v3.1
- pp3c6_18430v3.1

Coenzyme metabolism > prenylquinone biosynthesis > plastoquinone biosynthesis (4):
- pp3c3_23880v3.1
- pp3c4_15470v3.1
- pp3c15_23520v3.1
- pp3c10_18310v3.1
